Chromatin organisation > DNA methylation > RNA-directed DNA methylation (RdDM) pathway > RNA polymerase-IV/V auxiliary factor (RDM4)
Lupinus albus, MapMan bin assignment (PLAZA 5.0)

Identifier: 12.5.1.6
Parent bin: Chromatin organisation > DNA methylation > RNA-directed DNA methylation (RdDM) pathway

Genes assigned to this bin (1):
- Lalb_Chr22g0360771
